Arginine biosynthesis - Lactobacillus panisapium
KEGG pathway lpai00220
Organism: Lactobacillus panisapium (Prokaryotes > Bacteria > Bacilli > Lactobacillus)
Genes are placed on KEGG's reference pathway by orthology. The organism may not use every step.
Class: Metabolism > Amino acid metabolism

Ornithine-ammonia cycle (module M00978, partly present)
1) Ammonia => L-Glutamine. ATP + L-Glutamate + Ammonia <=> ADP + Orthophosphate + L-Glutamine (R00253, EC 6.3.1.2). Catalysed by glutamine synthetase: glnA (GYM71_06620).
2) L-Glutamine => Carbamoyl phosphate. 2 ATP + L-Glutamine + HCO3- + H2O <=> 2 ADP + Orthophosphate + L-Glutamate + Carbamoyl phosphate (R00575, EC 6.3.5.5). Catalysed by carbamoyl-phosphate synthase large subunit: GYM71_04995, carB (GYM71_06565); carbamoyl-phosphate synthase small subunit: GYM71_05000, carA (GYM71_06570).
3) Carbamoyl phosphate => L-Citrulline. Carbamoyl phosphate + L-Ornithine <=> Orthophosphate + L-Citrulline (R01398, EC 2.1.3.3). Catalysed by ornithine carbamoyltransferase: argF (GYM71_08490).
4) L-Citrulline => N-(L-Arginino)succinate. Reaction R01954. No gene is listed for this step.
5) N-(L-Arginino)succinate => L-Arginine. Reaction R01086. No gene is listed for this step.
6) L-Arginine => CO2 + Ammonia. Reaction R13308. No gene is listed for this step.

Further reactions
- Ammonia <=> Carbamoyl phosphate. ATP + Ammonia + HCO3- <=> ADP + Carbamoyl phosphate + H2O (R00150, EC 2.7.2.2). Catalysed by carbamate kinase: arcC (GYM71_00955), arcC (GYM71_08480).
- L-Arginine <=> L-Citrulline. L-Arginine + H2O <=> L-Citrulline + Ammonia (R00552, EC 3.5.3.6). Catalysed by arginine deiminase: arcA (GYM71_08495).
- L-Glutamine => Ammonia. L-Glutamine + H2O <=> L-Glutamate + Ammonia (R00256, EC 6.3.5.5). Catalysed by carbamoyl-phosphate synthase large subunit: GYM71_04995, carB; carbamoyl-phosphate synthase small subunit: GYM71_05000, carA.
